Pathway: Purine metabolism - Vibrio alfacsensis
KEGG pathway vaf00230
Organism: Vibrio alfacsensis (Prokaryotes > Bacteria > other Gammaproteobacteria > Vibrio)
Derived from the reference map by orthology, which does not show that the pathway is active here.
Class: Metabolism > Nucleotide metabolism

Guanine ribonucleotide biosynthesis, IMP => GDP,GTP (module M00050, complete in this genome)
Step 1: IMP => Xanthosine 5'-phosphate. IMP + NAD+ + H2O <=> Xanthosine 5'-phosphate + NADH + H+ (R01130, EC 1.1.1.205). Catalysed by IMP dehydrogenase: D1115_12250.
Step 2: Xanthosine 5'-phosphate => GMP. ATP + Xanthosine 5'-phosphate + Ammonia <=> AMP + Diphosphate + GMP (R01230, EC 6.3.5.2). Catalysed by GMP synthase (glutamine-hydrolysing): D1115_12245. Alternatively: ATP + Xanthosine 5'-phosphate + L-Glutamine + H2O <=> AMP + Diphosphate + GMP + L-Glutamate (R01231, EC 6.3.5.2). Catalysed by GMP synthase (glutamine-hydrolysing): D1115_12245.
Step 3: GMP <=> GDP. ATP + GMP <=> ADP + GDP (R00332, EC 2.7.4.8). Catalysed by guanylate kinase: D1115_14445.
Step 4: GDP <=> GTP. ATP + GDP <=> ADP + GTP (R00330, EC 2.7.4.6). Catalysed by nucleoside-diphosphate kinase: D1115_12305.

Adenine ribonucleotide biosynthesis, IMP => ADP,ATP (module M00049, complete in this genome)
Step 1: IMP => N6-(1,2-Dicarboxyethyl)-AMP. GTP + IMP + L-Aspartate <=> GDP + Orthophosphate + N6-(1,2-Dicarboxyethyl)-AMP (R01135, EC 6.3.4.4). Catalysed by adenylosuccinate synthase: D1115_01365, D1115_21270.
Step 2: N6-(1,2-Dicarboxyethyl)-AMP => AMP. N6-(1,2-Dicarboxyethyl)-AMP <=> Fumarate + AMP (R01083, EC 4.3.2.2). Catalysed by adenylosuccinate lyase: D1115_05655.
Step 3: AMP <=> ADP. ATP + AMP <=> 2 ADP (R00127, EC 2.7.4.3). Catalysed by adenylate kinase: D1115_11130.
Step 4: ADP <=> ATP. ATP + NDP <=> ADP + Nucleoside triphosphate (R00331, EC 2.7.4.6). Catalysed by nucleoside-diphosphate kinase: D1115_12305.

Deoxyribonucleotide biosynthesis, ADP/GDP/CDP/UDP => dATP/dGTP/dCTP/dUTP (module M00053, complete in this genome)
Step 1: ADP => dADP. dADP + Thioredoxin disulfide + H2O <=> Thioredoxin + ADP (R02017, EC 1.17.4.1). Catalysed by ribonucleoside-diphosphate reductase alpha chain: D1115_09500; ribonucleoside-diphosphate reductase beta chain: D1115_09505.
Step 2: dADP <=> dATP. ATP + dADP <=> ADP + dATP (R01137, EC 2.7.4.6). Catalysed by nucleoside-diphosphate kinase: D1115_12305.
Step 3: New starting compound: GDP => dGDP. dGDP + Thioredoxin disulfide + H2O <=> GDP + Thioredoxin (R02019, EC 1.17.4.1). Catalysed by ribonucleoside-diphosphate reductase alpha chain: D1115_09500; ribonucleoside-diphosphate reductase beta chain: D1115_09505.
Step 4: dGDP <=> dGTP. ATP + dGDP <=> ADP + dGTP (R01857, EC 2.7.4.6). Catalysed by nucleoside-diphosphate kinase: D1115_12305.
Step 5: New starting compound: CDP => dCDP. dCDP + Thioredoxin disulfide + H2O <=> Thioredoxin + CDP (R02024, EC 1.17.4.1). Catalysed by ribonucleoside-diphosphate reductase alpha chain: D1115_09500; ribonucleoside-diphosphate reductase beta chain: D1115_09505.
Step 6: dCDP => dCTP. ATP + dCDP <=> ADP + dCTP (R02326, EC 2.7.4.6). Catalysed by nucleoside-diphosphate kinase: D1115_12305.
Step 7: New starting compound: UDP => dUDP. dUDP + Thioredoxin disulfide + H2O <=> Thioredoxin + UDP (R02018, EC 1.17.4.1). Catalysed by ribonucleoside-diphosphate reductase alpha chain: D1115_09500; ribonucleoside-diphosphate reductase beta chain: D1115_09505.
Step 8: dUDP => dUTP. ATP + dUDP <=> ADP + dUTP (R02331, EC 2.7.4.6). Catalysed by nucleoside-diphosphate kinase: D1115_12305.

De novo purine biosynthesis, PRPP + glutamine => IMP (module M00048, partly present)
Step 1: 5-Phospho-alpha-D-ribose 1-diphosphate + L-Glutamine => 5-Phosphoribosylamine. 5-Phosphoribosylamine + Diphosphate + L-Glutamate <=> L-Glutamine + 5-Phospho-alpha-D-ribose 1-diphosphate + H2O (R01072, EC 2.4.2.14). Catalysed by amidophosphoribosyltransferase: D1115_04725.
Step 2: 5-Phosphoribosylamine => 5'-Phosphoribosylglycinamide. ATP + 5-Phosphoribosylamine + Glycine <=> ADP + Orthophosphate + 5'-Phosphoribosylglycinamide (R04144, EC 6.3.4.13). Catalysed by phosphoribosylamine---glycine ligase: D1115_00850.
Step 3: 5'-Phosphoribosylglycinamide => 5'-Phosphoribosyl-N-formylglycinamide. 10-Formyltetrahydrofolate + 5'-Phosphoribosylglycinamide <=> Tetrahydrofolate + 5'-Phosphoribosyl-N-formylglycinamide (R04325, EC 2.1.2.2). Catalysed by phosphoribosylglycinamide formyltransferase 1: D1115_04185. Alternatively: Formate + ATP + 5'-Phosphoribosylglycinamide <=> ADP + Orthophosphate + 5'-Phosphoribosyl-N-formylglycinamide (R06974, EC 6.3.1.21). Catalysed by phosphoribosylglycinamide formyltransferase 2: D1115_08125.
Step 4: 5'-Phosphoribosyl-N-formylglycinamide => 2-(Formamido)-N1-(5'-phosphoribosyl)acetamidine. ATP + 5'-Phosphoribosyl-N-formylglycinamide + L-Glutamine + H2O <=> ADP + Orthophosphate + 2-(Formamido)-N1-(5'-phosphoribosyl)acetamidine + L-Glutamate (R04463, EC 6.3.5.3). Catalysed by phosphoribosylformylglycinamidine synthase: D1115_11925.
Step 5: 2-(Formamido)-N1-(5'-phosphoribosyl)acetamidine => Aminoimidazole ribotide. ATP + 2-(Formamido)-N1-(5'-phosphoribosyl)acetamidine <=> ADP + Orthophosphate + Aminoimidazole ribotide (R04208, EC 6.3.3.1). Catalysed by phosphoribosylformylglycinamidine cyclo-ligase: D1115_04190.
Step 6: Aminoimidazole ribotide => 5-Carboxyamino-1-(5-phospho-D-ribosyl)imidazole. ATP + Aminoimidazole ribotide + HCO3- <=> ADP + Orthophosphate + 5-Carboxyamino-1-(5-phospho-D-ribosyl)imidazole (R07404, EC 6.3.4.18). Catalysed by 5-(carboxyamino)imidazole ribonucleotide synthase: D1115_15075.
Step 7: 5-Carboxyamino-1-(5-phospho-D-ribosyl)imidazole <=> 1-(5-Phospho-D-ribosyl)-5-amino-4-imidazolecarboxylate. Reaction R07405. No gene is listed for this step.
Step 8: 1-(5-Phospho-D-ribosyl)-5-amino-4-imidazolecarboxylate <=> 1-(5'-Phosphoribosyl)-5-amino-4-(N-succinocarboxamide)-imidazole. ATP + 1-(5-Phospho-D-ribosyl)-5-amino-4-imidazolecarboxylate + L-Aspartate <=> ADP + Orthophosphate + 1-(5'-Phosphoribosyl)-5-amino-4-(N-succinocarboxamide)-imidazole (R04591, EC 6.3.2.6). Catalysed by phosphoribosylaminoimidazole-succinocarboxamide synthase: D1115_06275.
Step 9: 1-(5'-Phosphoribosyl)-5-amino-4-(N-succinocarboxamide)-imidazole <=> 1-(5'-Phosphoribosyl)-5-amino-4-imidazolecarboxamide. 1-(5'-Phosphoribosyl)-5-amino-4-(N-succinocarboxamide)-imidazole <=> Fumarate + 1-(5'-Phosphoribosyl)-5-amino-4-imidazolecarboxamide (R04559, EC 4.3.2.2). Catalysed by adenylosuccinate lyase: D1115_05655.
Step 10: 1-(5'-Phosphoribosyl)-5-amino-4-imidazolecarboxamide => 1-(5'-Phosphoribosyl)-5-formamido-4-imidazolecarboxamide. 10-Formyltetrahydrofolate + 1-(5'-Phosphoribosyl)-5-amino-4-imidazolecarboxamide <=> Tetrahydrofolate + 1-(5'-Phosphoribosyl)-5-formamido-4-imidazolecarboxamide (R04560, EC 2.1.2.3). Catalysed by phosphoribosylaminoimidazolecarboxamide formyltransferase / IMP cyclohydrolase: purH (D1115_00855).
Step 11: 1-(5'-Phosphoribosyl)-5-formamido-4-imidazolecarboxamide <=> IMP. IMP + H2O <=> 1-(5'-Phosphoribosyl)-5-formamido-4-imidazolecarboxamide (R01127, EC 3.5.4.10). Catalysed by phosphoribosylaminoimidazolecarboxamide formyltransferase / IMP cyclohydrolase: purH.

Adenine ribonucleotide degradation, AMP => Urate (module M00958, partly present)
Step 1: AMP => IMP. Reaction R00181. No gene is listed for this step.
Step 2: IMP => Inosine. IMP + H2O <=> Inosine + Orthophosphate (R01126, EC 3.1.3.5). Catalysed by 5'-nucleotidase: D1115_18675; 5'/3'-nucleotidase: surE (D1115_02785); 5'-nucleotidase / UDP-sugar diphosphatase: D1115_06015, D1115_11435.
Step 3: From the substrate of step 1: AMP => Adenosine. AMP + H2O <=> Adenosine + Orthophosphate (R00183, EC 3.1.3.5). Catalysed by 5'-nucleotidase: D1115_18675; 5'/3'-nucleotidase: surE; 5'-nucleotidase / UDP-sugar diphosphatase: D1115_06015, D1115_11435.
Step 4: Adenosine => Inosine. Adenosine + H2O <=> Inosine + Ammonia (R01560, EC 3.5.4.4). Catalysed by adenosine deaminase: D1115_14670; purine-nucleoside/S-methyl-5'-thioadenosine phosphorylase / adenosine deaminase: pgeF (D1115_12570).
Step 5: Inosine <=> Hypoxanthine. Inosine + Orthophosphate <=> Hypoxanthine + alpha-D-Ribose 1-phosphate (R01863, EC 2.4.2.1). Catalysed by purine-nucleoside phosphorylase: deoD (D1115_03475), deoD (D1115_07850), deoD (D1115_17240); purine-nucleoside/S-methyl-5'-thioadenosine phosphorylase / adenosine deaminase: pgeF; purine/pyrimidine-nucleoside phosphorylase: D1115_15740.
Step 6: Hypoxanthine => Xanthine. Reaction R01768 or R01769. No gene is listed for this step.
Step 7: Xanthine => Urate. Reaction R02103 or R02107. No gene is listed for this step.

Guanine ribonucleotide degradation, GMP => Urate (module M00959, partly present)
Step 1: GMP => Guanosine. GMP + H2O <=> Guanosine + Orthophosphate (R01227, EC 3.1.3.5). Catalysed by 5'-nucleotidase: D1115_18675; 5'/3'-nucleotidase: surE; 5'-nucleotidase / UDP-sugar diphosphatase: D1115_06015, D1115_11435.
Step 2: Guanosine <=> Guanine. Guanosine + Orthophosphate <=> Guanine + alpha-D-Ribose 1-phosphate (R02147, EC 2.4.2.1). Catalysed by purine-nucleoside phosphorylase: deoD; purine-nucleoside/S-methyl-5'-thioadenosine phosphorylase / adenosine deaminase: pgeF; purine/pyrimidine-nucleoside phosphorylase: D1115_15740.
Step 3: Guanine => Xanthine. Guanine + H2O <=> Xanthine + Ammonia (R01676, EC 3.5.4.3). Catalysed by guanine deaminase: guaD (D1115_20975).
Step 4: Xanthine => Urate. Reaction R02103 or R02107. No gene is listed for this step.

Further reactions
  D-Ribose 5-phosphate => 5-Phospho-alpha-D-ribose 1-diphosphate. ATP + D-Ribose 5-phosphate <=> AMP + 5-Phospho-alpha-D-ribose 1-diphosphate (R01049, EC 2.7.6.1). Catalysed by ribose-phosphate pyrophosphokinase: D1115_11480.
  1-(5'-Phosphoribosyl)-5-amino-4-imidazolecarboxamide <=> 5-Amino-4-imidazolecarboxyamide. 1-(5'-Phosphoribosyl)-5-amino-4-imidazolecarboxamide + Diphosphate <=> 5-Amino-4-imidazolecarboxyamide + 5-Phospho-alpha-D-ribose 1-diphosphate (R04378, EC 2.4.2.7). Catalysed by adenine phosphoribosyltransferase: D1115_04745.
  AMP => Adenine. AMP + H2O <=> Adenine + D-Ribose 5-phosphate (R00182, EC 3.2.2.4). Catalysed by pyrimidine/purine-5'-nucleotide nucleosidase: D1115_11770.
  Hypoxanthine => IMP. IMP + Diphosphate <=> Hypoxanthine + 5-Phospho-alpha-D-ribose 1-diphosphate (R01132, EC 2.4.2.8). Catalysed by hypoxanthine phosphoribosyltransferase: hpt (D1115_03075).
  Adenine <=> Deoxyadenosine. Deoxyadenosine + Orthophosphate <=> Adenine + 2-Deoxy-D-ribose 1-phosphate (R02557, EC 2.4.2.1). Catalysed by purine-nucleoside phosphorylase: deoD.
  dAMP <=> dADP. ATP + dAMP <=> ADP + dADP (R01547, EC 2.7.4.3). Catalysed by adenylate kinase: D1115_11130.
  dAMP <=> Deoxyadenosine. dAMP + H2O <=> Deoxyadenosine + Orthophosphate (R02088, EC 3.1.3.5). Catalysed by 5'-nucleotidase: D1115_18675; 5'/3'-nucleotidase: surE; 5'-nucleotidase / UDP-sugar diphosphatase: D1115_06015, D1115_11435.
  Deoxyadenosine => Deoxyinosine. Deoxyadenosine + H2O <=> Deoxyinosine + Ammonia (R02556, EC 3.5.4.4). Catalysed by adenosine deaminase: D1115_14670.
  Deoxyinosine <=> Hypoxanthine. Deoxyinosine + Orthophosphate <=> Hypoxanthine + 2-Deoxy-D-ribose 1-phosphate (R02748, EC 2.4.2.1). Catalysed by purine-nucleoside phosphorylase: deoD.
  AMP <=> Adenine. AMP + Diphosphate <=> Adenine + 5-Phospho-alpha-D-ribose 1-diphosphate (R00190, EC 2.4.2.7). Catalysed by adenine phosphoribosyltransferase: D1115_04745.
  Inosine <=> IMP. ATP + Inosine <=> ADP + IMP (R01131, EC 2.7.1.73). Catalysed by inosine kinase: D1115_05675, D1115_18595.
  Adenosine <=> Adenine. Adenosine + Orthophosphate <=> Adenine + alpha-D-Ribose 1-phosphate (R01561, EC 2.4.2.1). Catalysed by purine-nucleoside phosphorylase: deoD; purine-nucleoside/S-methyl-5'-thioadenosine phosphorylase / adenosine deaminase: pgeF; purine/pyrimidine-nucleoside phosphorylase: D1115_15740.
  Xanthine => Xanthosine 5'-phosphate. Xanthosine 5'-phosphate + Diphosphate <=> Xanthine + 5-Phospho-alpha-D-ribose 1-diphosphate (R02142, EC 2.4.2.22, 2.4.2.8). Catalysed by hypoxanthine phosphoribosyltransferase: hpt; xanthine phosphoribosyltransferase: D1115_11890.
  Xanthosine 5'-phosphate => Xanthosine. Xanthosine 5'-phosphate + H2O <=> Xanthosine + Orthophosphate (R02719, EC 3.1.3.5). Catalysed by 5'-nucleotidase: D1115_18675; 5'/3'-nucleotidase: surE; 5'-nucleotidase / UDP-sugar diphosphatase: D1115_06015, D1115_11435.
  Xanthosine <=> Xanthine. Xanthosine + Orthophosphate <=> Xanthine + alpha-D-Ribose 1-phosphate (R02297, EC 2.4.2.1). Catalysed by purine-nucleoside phosphorylase: deoD; purine/pyrimidine-nucleoside phosphorylase: D1115_15740.
  Urea => HCO3- + Ammonia. Urea + 2 H2O <=> HCO3- + 2 Ammonia (R13420, EC 3.5.1.5). Catalysed by urease subunit beta: ureB (D1115_19795); urease subunit gamma: ureA (D1115_19800).
  P1,P4-Bis(5'-adenosyl)tetraphosphate => ADP. P1,P4-Bis(5'-adenosyl)tetraphosphate + H2O <=> 2 ADP (R00125, EC 3.6.1.41). Catalysed by bis(5'-nucleosyl)-tetraphosphatase (symmetrical): apaH (D1115_13530).
  ATP => AMP. ATP + H2O <=> AMP + Diphosphate (R00087, EC 3.6.1.9). Catalysed by nucleoside triphosphate diphosphatase: D1115_02750.
  3',5'-Cyclic AMP => AMP. 3',5'-Cyclic AMP + H2O <=> AMP (R00191, EC 3.1.4.53). Catalysed by 3',5'-cyclic-AMP phosphodiesterase: D1115_13195.
  ATP => dATP. ATP + Formate <=> dATP + CO2 + H2O (R11634, EC 1.1.98.6). Catalysed by ribonucleoside-triphosphate reductase (formate): D1115_18985.
  GMP => IMP. IMP + Ammonia + NADP+ <=> GMP + NADPH + H+ (R01134, EC 1.7.1.7). Catalysed by GMP reductase: D1115_17700.
  GMP <=> Guanosine. ATP + Guanosine <=> ADP + GMP (R01228, EC 2.7.1.73). Catalysed by inosine kinase: D1115_05675, D1115_18595.
  Guanine => GMP. GMP + Diphosphate <=> Guanine + 5-Phospho-alpha-D-ribose 1-diphosphate (R01229, EC 2.4.2.22, 2.4.2.8). Catalysed by hypoxanthine phosphoribosyltransferase: hpt; xanthine phosphoribosyltransferase: D1115_11890.
  dGTP => dGMP. dGTP + H2O <=> dGMP + Diphosphate (R01855, EC 3.6.1.-). Catalysed by XTP/dITP diphosphohydrolase: D1115_02475.
  dGMP <=> Deoxyguanosine. dGMP + H2O <=> Deoxyguanosine + Orthophosphate (R01968, EC 3.1.3.5). Catalysed by 5'-nucleotidase: D1115_18675; 5'/3'-nucleotidase: surE; 5'-nucleotidase / UDP-sugar diphosphatase: D1115_06015, D1115_11435.
  dGMP <=> dGDP. ATP + dGMP <=> ADP + dGDP (R02090, EC 2.7.4.8). Catalysed by guanylate kinase: D1115_14445.
  N6-Succino-2-amino-2'-deoxyadenylate => dZMP. N6-Succino-2-amino-2'-deoxyadenylate <=> dZMP + Fumarate (R12851, EC 4.3.2.2). Catalysed by adenylosuccinate lyase: D1115_05655.
  dZMP => dZDP. dZMP + ATP <=> dZDP + ADP (R12852, EC 2.7.4.8). Catalysed by guanylate kinase: D1115_14445.
  dZDP => dZTP. dZDP + ATP <=> dZTP + ADP (R12853, EC 2.7.4.6). Catalysed by nucleoside-diphosphate kinase: D1115_12305.
  Deoxyguanosine <=> Guanine. Deoxyguanosine + Orthophosphate <=> Guanine + 2-Deoxy-D-ribose 1-phosphate (R01969, EC 2.4.2.1). Catalysed by purine-nucleoside phosphorylase: deoD.
  GTP => GMP. GTP + H2O <=> GMP + Diphosphate (R00426, EC 3.6.1.9). Catalysed by nucleoside triphosphate diphosphatase: D1115_02750.
  GTP => Guanosine 3'-diphosphate 5'-triphosphate. ATP + GTP <=> AMP + Guanosine 3'-diphosphate 5'-triphosphate (R00429, EC 2.7.6.5). Catalysed by GTP pyrophosphokinase: D1115_02745; GTP diphosphokinase / guanosine-3',5'-bis(diphosphate) 3'-diphosphatase: D1115_14455.
  Guanosine 3'-diphosphate 5'-triphosphate <=> Guanosine 3',5'-bis(diphosphate). Guanosine 3'-diphosphate 5'-triphosphate + H2O <=> Guanosine 3',5'-bis(diphosphate) + Orthophosphate (R03409, EC 3.6.1.11, 3.6.1.40). Catalysed by exopolyphosphatase / guanosine-5'-triphosphate,3'-diphosphate pyrophosphatase: D1115_00330, ppx (D1115_12470).
  Guanosine 3',5'-bis(diphosphate) <=> GDP. Guanosine 3',5'-bis(diphosphate) + H2O <=> GDP + Diphosphate (R00336, EC 3.1.7.2). Catalysed by GTP diphosphokinase / guanosine-3',5'-bis(diphosphate) 3'-diphosphatase: D1115_14455.
  GTP => dGTP. GTP + Formate <=> dGTP + CO2 + H2O (R11633, EC 1.1.98.6). Catalysed by ribonucleoside-triphosphate reductase (formate): D1115_18985.
  ITP => IDP. ITP + H2O <=> IDP + Orthophosphate (R00719, EC 3.6.1.73). Catalysed by inosine/xanthosine triphosphatase: D1115_12600.
  IDP <=> ITP. ATP + IDP <=> ADP + ITP (R00722, EC 2.7.4.6). Catalysed by nucleoside-diphosphate kinase: D1115_12305.
  ITP => IMP. ITP + H2O <=> IMP + Diphosphate (R00720, EC 3.6.1.66). Catalysed by XTP/dITP diphosphohydrolase: D1115_02475; nucleoside triphosphate diphosphatase: D1115_02750.
  ADP-ribose => D-Ribose 5-phosphate. ADP-ribose + H2O <=> AMP + D-Ribose 5-phosphate (R01054, EC 3.6.1.13, 3.6.1.-). Catalysed by ADP-ribose diphosphatase: D1115_13205, D1115_19215.
  alpha-D-Ribose 1-phosphate <=> D-Ribose 5-phosphate (R01057, EC 5.4.2.2, 5.4.2.7). Catalysed by phosphoglucomutase: D1115_11045; phosphopentomutase: D1115_03470.
  XTP => Xanthosine 5'-phosphate. XTP + H2O <=> Xanthosine 5'-phosphate + Diphosphate (R02720, EC 3.6.1.66). Catalysed by XTP/dITP diphosphohydrolase: D1115_02475.
  dIDP <=> dITP. ATP + dIDP <=> ADP + dITP (R03530, EC 2.7.4.6). Catalysed by nucleoside-diphosphate kinase: D1115_12305.
  dITP => 2'-Deoxyinosine 5'-phosphate. dITP + H2O <=> 2'-Deoxyinosine 5'-phosphate + Diphosphate (R03531, EC 3.6.1.66). Catalysed by XTP/dITP diphosphohydrolase: D1115_02475.
  2',3'-Cyclic AMP => 3'-AMP. 2',3'-Cyclic AMP + H2O <=> 3'-AMP (R03537, EC 3.1.4.16). Catalysed by 2',3'-cyclic-nucleotide 2'-phosphodiesterase / 3'-nucleotidase: cpdB (D1115_13725).
  3'-AMP => Adenosine. 3'-AMP + H2O <=> Adenosine + Orthophosphate (R01562, EC 3.1.3.6). Catalysed by 2',3'-cyclic-nucleotide 2'-phosphodiesterase / 3'-nucleotidase: cpdB; 5'/3'-nucleotidase: surE.
  2',3'-Cyclic GMP => Guanosine 3'-phosphate. 2',3'-Cyclic GMP + H2O <=> Guanosine 3'-phosphate (R05135, EC 3.1.4.16). Catalysed by 2',3'-cyclic-nucleotide 2'-phosphodiesterase / 3'-nucleotidase: cpdB.
  Guanosine 3'-phosphate => Guanosine. Guanosine 3'-phosphate + H2O <=> Guanosine + Orthophosphate (R02148, EC 3.1.3.6). Catalysed by 2',3'-cyclic-nucleotide 2'-phosphodiesterase / 3'-nucleotidase: cpdB; 5'/3'-nucleotidase: surE.
  Sulfate => Adenylyl sulfate. ATP + Sulfate <=> Diphosphate + Adenylyl sulfate (R00529, EC 2.7.7.4). Catalysed by sulfate adenylyltransferase subunit 1: cysN (D1115_13710), cysN (D1115_22850); sulfate adenylyltransferase subunit 2: cysD (D1115_13715), cysD (D1115_22855).
  Adenylyl sulfate => 3'-Phosphoadenylyl sulfate. ATP + Adenylyl sulfate <=> ADP + 3'-Phosphoadenylyl sulfate (R00509, EC 2.7.1.25). Catalysed by adenylylsulfate kinase: cysC (D1115_13700).

Modules complete in this genome
  Adenine ribonucleotide biosynthesis, IMP => ADP,ATP (M00049)
  Guanine ribonucleotide biosynthesis, IMP => GDP,GTP (M00050)
  Deoxyribonucleotide biosynthesis, ADP/GDP/CDP/UDP => dATP/dGTP/dCTP/dUTP (M00053)
  PRPP biosynthesis, ribose-5P => PRPP (M00005)
